Isopentenyl diphosphate biosynthesis via DXP pathway in Brasilonema sennae CENA114

Class: Isoprenoid biosynthesis. Proteins placed by automatic annotation (unreviewed entries).

Sub-pathway: isopentenyl diphosphate from 1-deoxy-D-xylulose 5-phosphate
Step 1 of 6: 1-deoxy-D-xylulose-5-phosphate reductoisomerase (EC 1.1.1.267). Genes: dxr (DP114_06895, A0A856MRK5)
  2-C-methyl-D-erythritol 4-phosphate + NADP(+) = 1-deoxy-D-xylulose 5-phosphate + NADPH + H(+) [RHEA:13717]
Step 2 of 6: 2-C-methyl-D-erythritol 4-phosphate cytidylyltransferase (EC 2.7.7.60). Genes: ispD (DP114_31880, A0A856MNA1)
  2-C-methyl-D-erythritol 4-phosphate + CTP + H(+) = 4-CDP-2-C-methyl-D-erythritol + diphosphate [RHEA:13429]
Step 3 of 6: 4-(cytidine 5'-diphospho)-2-C-methyl-D-erythritol kinase (EC 2.7.1.148). Genes: ispE (DP114_24400, A0A856MLV4)
  4-CDP-2-C-methyl-D-erythritol + ATP = 4-CDP-2-C-methyl-D-erythritol 2-phosphate + ADP + H(+) [RHEA:18437]
Step 4 of 6: 2-C-methyl-D-erythritol 2,4-cyclodiphosphate synthase (EC 4.6.1.12). Genes: ispF (DP114_12270, A0A856MD00)
  4-CDP-2-C-methyl-D-erythritol 2-phosphate = 2-C-methyl-D-erythritol 2,4-cyclic diphosphate + CMP [RHEA:23864]
Step 5 of 6: (E)-4-hydroxy-3-methylbut-2-enyl-diphosphate synthase (ferredoxin) (EC 1.17.7.1). Genes: ispG (DP114_31945, A0A856MP76)
  (2E)-4-hydroxy-3-methylbut-2-enyl diphosphate + 2 oxidized [2Fe-2S]-[ferredoxin] + H2O = 2-C-methyl-D-erythritol 2,4-cyclic diphosphate + 2 reduced [2Fe-2S]-[ferredoxin] + H(+) [RHEA:26119]
Step 6 of 6: 4-hydroxy-3-methylbut-2-enyl diphosphate reductase (EC 1.17.7.4). Genes: ispH (DP114_20775, A0A856MIA6)
  dimethylallyl diphosphate + 2 oxidized [2Fe-2S]-[ferredoxin] + H2O = (2E)-4-hydroxy-3-methylbut-2-enyl diphosphate + 2 reduced [2Fe-2S]-[ferredoxin] + 2 H(+) [RHEA:24825]
  isopentenyl diphosphate + 2 oxidized [2Fe-2S]-[ferredoxin] + H2O = (2E)-4-hydroxy-3-methylbut-2-enyl diphosphate + 2 reduced [2Fe-2S]-[ferredoxin] + 2 H(+) [RHEA:24488]
